Organism: Oryza sativa Japonica Group
Source: MapMan bin assignment (MapMan store resource 541)

Subgroup 1 (2):
LOC4344299, LOC_Os03g21620

Regulatory protein (MRF) protein translation (3):
LOC4332101, LOC4336196, LOC4344544

Regulatory protein (TAP46) protein phosphatase complex (2):
- LOC4349739 (PP2A regulatory subunit TAP46-like)
- LOC4351453 (PP2A regulatory subunit TAP46-like)

MapMan bin: Multi-process regulation > TOR (Target Of Rapamycin) signalling > TOR kinase substrates
Identifier: 27.10.2
Parent bin: Multi-process regulation > TOR (Target Of Rapamycin) signalling
Child terms with annotated genes: Multi-process regulation > TOR (Target Of Rapamycin) signalling > TOR kinase substrates > TOR-dependent kinase (S6K) (2); Multi-process regulation > TOR (Target Of Rapamycin) signalling > TOR kinase substrates > TOR-dependent regulatory protein (MRF) of protein translation (3); Multi-process regulation > TOR (Target Of Rapamycin) signalling > TOR kinase substrates > TOR-dependent regulatory protein (TAP46) of protein phosphatase complex (2)
